Glycolysis in Thermococcus eurythermalis

Class: Carbohydrate degradation. Proteins placed by automatic annotation (unreviewed entries).

Sub-pathway: D-glyceraldehyde 3-phosphate and glycerone phosphate from D-glucose
Step 2 of 4: glucose-6-phosphate isomerase (EC 5.3.1.9). Genes: TEU_06455 (A0A097QU44)
  alpha-D-glucose 6-phosphate = beta-D-fructose 6-phosphate [RHEA:11816]

Sub-pathway: D-glyceraldehyde 3-phosphate from glycerone phosphate
Step 1 of 1: triose-phosphate isomerase (EC 5.3.1.1). Genes: tpiA (TEU_02235, A0A097QS13)
  D-glyceraldehyde 3-phosphate = dihydroxyacetone phosphate [RHEA:18585]

Sub-pathway: pyruvate from D-glyceraldehyde 3-phosphate
Step 1 of 5: glyceraldehyde-3-phosphate dehydrogenase (phosphorylating) (EC 1.2.1.12); glyceraldehyde-3-phosphate dehydrogenase (NAD(P)(+)) (phosphorylating) (EC 1.2.1.59). Genes: gap (TEU_08915, A0A097QVE9)
  D-glyceraldehyde 3-phosphate + phosphate + NAD(+) = (2R)-3-phospho-glyceroyl phosphate + NADH + H(+) [RHEA:10300]
  D-glyceraldehyde 3-phosphate + phosphate + NADP(+) = (2R)-3-phospho-glyceroyl phosphate + NADPH + H(+) [RHEA:10296]
Step 2 of 5: phosphoglycerate kinase (EC 2.7.2.3). Genes: pgk (TEU_11225, A0A097QWL6)
  (2R)-3-phosphoglycerate + ATP = (2R)-3-phospho-glyceroyl phosphate + ADP [RHEA:14801]
Step 3 of 5: phosphoglycerate mutase (2,3-diphosphoglycerate-dependent) (EC 5.4.2.11); phosphoglycerate mutase (2,3-diphosphoglycerate-independent) (EC 5.4.2.12). Genes: apgM (TEU_07035, A0A097QUE8)
  (2R)-2-phosphoglycerate = (2R)-3-phosphoglycerate [RHEA:15901]
Step 4 of 5: phosphopyruvate hydratase (EC 4.2.1.11). Genes: eno (TEU_02085, A0A097QRX4)
  (2R)-2-phosphoglycerate = phosphoenolpyruvate + H2O [RHEA:10164]
Step 5 of 5: pyruvate kinase (EC 2.7.1.40). Genes: TEU_09365 (A0A097QVL1)
  pyruvate + ATP = phosphoenolpyruvate + ADP + H(+) [RHEA:18157]

Not placed at a step:
Member: ADP-specific glucose/glucosamine kinase (EC 2.7.1.147). Genes: glkA (TEU_06460, A0A097QU43)
  D-glucose + ADP = D-glucose 6-phosphate + AMP + H(+) [RHEA:11460]
  D-glucosamine + ADP = D-glucosamine 6-phosphate + AMP + H(+) [RHEA:62084]
Member: ADP-specific phosphofructokinase (EC 2.7.1.146). Genes: pfkC (TEU_11110, A0A097QWL2)
  beta-D-fructose 6-phosphate + ADP = beta-D-fructose 1,6-bisphosphate + AMP + H(+) [RHEA:20105]
Other members. Genes: TEU_05310 (A0A097QTL1)
